A KEGG organism pathway
Organism: Colletes gigas (Eukaryotes > Animals > Insects > Hymenoptera)
The steps and any description are KEGG's general ones. This genome's genes are matched to them by orthology.

[Reaction sequence 1]
1. Acyl-CoA + Acetyl-CoA => 3-Oxoacyl-CoA. Acyl-CoA + Acetyl-CoA <=> CoA + 3-Oxoacyl-CoA (R00391, EC 2.3.1.16). Catalysed by acetyl-CoA acyltransferase 2: yip2 (122401890); acetyl-CoA acyltransferase: Mtpbeta (122404537).
2. 3-Oxoacyl-CoA <=> (3S)-3-Hydroxyacyl-CoA. (3S)-3-Hydroxyacyl-CoA + NAD+ <=> 3-Oxoacyl-CoA + NADH + H+ (R01778, EC 1.1.1.211). Catalysed by enoyl-CoA hydratase / long-chain 3-hydroxyacyl-CoA dehydrogenase: Mtpalpha (122404552).
3. (3S)-3-Hydroxyacyl-CoA <=> trans-2,3-Dehydroacyl-CoA. (3S)-3-Hydroxyacyl-CoA <=> trans-2,3-Dehydroacyl-CoA + H2O (R02685, EC 4.2.1.17). Catalysed by enoyl-CoA hydratase: Echs1 (122402515); enoyl-CoA hydratase / long-chain 3-hydroxyacyl-CoA dehydrogenase: Mtpalpha.
4. trans-2,3-Dehydroacyl-CoA => Acyl-CoA. Acyl-CoA + NADP+ <=> trans-2,3-Dehydroacyl-CoA + NADPH + H+ (R07162, EC 1.3.1.38). Catalysed by mitochondrial enoyl-[acyl-carrier protein] reductase / trans-2-enoyl-CoA reductase: 122396730.
5. From the substrate of step 1: Butanoyl-CoA + Acetyl-CoA => 3-Oxohexanoyl-CoA. Acetyl-CoA + Butanoyl-CoA <=> CoA + 3-Oxohexanoyl-CoA (R01177, EC 2.3.1.16). Catalysed by acetyl-CoA acyltransferase 2: yip2; acetyl-CoA acyltransferase: Mtpbeta.
6. 3-Oxohexanoyl-CoA <=> (S)-Hydroxyhexanoyl-CoA. (S)-Hydroxyhexanoyl-CoA + NAD+ <=> 3-Oxohexanoyl-CoA + NADH + H+ (R04748, EC 1.1.1.211). Catalysed by enoyl-CoA hydratase / long-chain 3-hydroxyacyl-CoA dehydrogenase: Mtpalpha.
7. (S)-Hydroxyhexanoyl-CoA <=> trans-Hex-2-enoyl-CoA. (S)-Hydroxyhexanoyl-CoA <=> trans-Hex-2-enoyl-CoA + H2O (R04749, EC 4.2.1.17). Catalysed by enoyl-CoA hydratase: Echs1; enoyl-CoA hydratase / long-chain 3-hydroxyacyl-CoA dehydrogenase: Mtpalpha.
8. trans-Hex-2-enoyl-CoA => Hexanoyl-CoA. trans-Hex-2-enoyl-CoA + NADPH + H+ <=> Hexanoyl-CoA + NADP+ (R06985, EC 1.3.1.38). Catalysed by mitochondrial enoyl-[acyl-carrier protein] reductase / trans-2-enoyl-CoA reductase: 122396730.
9. Hexanoyl-CoA + Acetyl-CoA => 3-Oxooctanoyl-CoA. Hexanoyl-CoA + Acetyl-CoA <=> CoA + 3-Oxooctanoyl-CoA (R04747, EC 2.3.1.16). Catalysed by acetyl-CoA acyltransferase 2: yip2; acetyl-CoA acyltransferase: Mtpbeta.
10. 3-Oxooctanoyl-CoA <=> (S)-3-Hydroxyoctanoyl-CoA. (S)-3-Hydroxyoctanoyl-CoA + NAD+ <=> 3-Oxooctanoyl-CoA + NADH + H+ (R04745, EC 1.1.1.211). Catalysed by enoyl-CoA hydratase / long-chain 3-hydroxyacyl-CoA dehydrogenase: Mtpalpha.
11. (S)-3-Hydroxyoctanoyl-CoA <=> trans-Oct-2-enoyl-CoA. (S)-3-Hydroxyoctanoyl-CoA <=> trans-Oct-2-enoyl-CoA + H2O (R04746, EC 4.2.1.17). Catalysed by enoyl-CoA hydratase: Echs1; enoyl-CoA hydratase / long-chain 3-hydroxyacyl-CoA dehydrogenase: Mtpalpha.
12. trans-Oct-2-enoyl-CoA => Octanoyl-CoA. Octanoyl-CoA + NADP+ <=> trans-Oct-2-enoyl-CoA + NADPH + H+ (R03776, EC 1.3.1.38). Catalysed by mitochondrial enoyl-[acyl-carrier protein] reductase / trans-2-enoyl-CoA reductase: 122396730.
13. Octanoyl-CoA + Acetyl-CoA => 3-Oxodecanoyl-CoA. Octanoyl-CoA + Acetyl-CoA <=> CoA + 3-Oxodecanoyl-CoA (R03778, EC 2.3.1.16). Catalysed by acetyl-CoA acyltransferase 2: yip2; acetyl-CoA acyltransferase: Mtpbeta.
14. 3-Oxodecanoyl-CoA <=> (S)-Hydroxydecanoyl-CoA. (S)-Hydroxydecanoyl-CoA + NAD+ <=> 3-Oxodecanoyl-CoA + NADH + H+ (R04743, EC 1.1.1.211). Catalysed by enoyl-CoA hydratase / long-chain 3-hydroxyacyl-CoA dehydrogenase: Mtpalpha.
15. (S)-Hydroxydecanoyl-CoA <=> trans-Dec-2-enoyl-CoA. (S)-Hydroxydecanoyl-CoA <=> trans-Dec-2-enoyl-CoA + H2O (R04744, EC 4.2.1.17). Catalysed by enoyl-CoA hydratase: Echs1; enoyl-CoA hydratase / long-chain 3-hydroxyacyl-CoA dehydrogenase: Mtpalpha.
16. trans-Dec-2-enoyl-CoA => Decanoyl-CoA. Decanoyl-CoA + NADP+ <=> trans-Dec-2-enoyl-CoA + NADPH + H+ (R04753, EC 1.3.1.38). Catalysed by mitochondrial enoyl-[acyl-carrier protein] reductase / trans-2-enoyl-CoA reductase: 122396730.
17. Decanoyl-CoA + Acetyl-CoA => 3-Oxododecanoyl-CoA. Decanoyl-CoA + Acetyl-CoA <=> CoA + 3-Oxododecanoyl-CoA (R04742, EC 2.3.1.16). Catalysed by acetyl-CoA acyltransferase 2: yip2; acetyl-CoA acyltransferase: Mtpbeta.
18. 3-Oxododecanoyl-CoA <=> (S)-3-Hydroxydodecanoyl-CoA. (S)-3-Hydroxydodecanoyl-CoA + NAD+ <=> 3-Oxododecanoyl-CoA + NADH + H+ (R04741, EC 1.1.1.211). Catalysed by enoyl-CoA hydratase / long-chain 3-hydroxyacyl-CoA dehydrogenase: Mtpalpha.
19. (S)-3-Hydroxydodecanoyl-CoA <=> 2-trans-Dodecenoyl-CoA. (S)-3-Hydroxydodecanoyl-CoA <=> 2-trans-Dodecenoyl-CoA + H2O (R04170, EC 4.2.1.17). Catalysed by enoyl-CoA hydratase: Echs1; enoyl-CoA hydratase / long-chain 3-hydroxyacyl-CoA dehydrogenase: Mtpalpha.
20. 2-trans-Dodecenoyl-CoA => Lauroyl-CoA. Lauroyl-CoA + NADP+ <=> 2-trans-Dodecenoyl-CoA + NADPH + H+ (R03856, EC 1.3.1.38). Catalysed by mitochondrial enoyl-[acyl-carrier protein] reductase / trans-2-enoyl-CoA reductase: 122396730.
21. Lauroyl-CoA + Acetyl-CoA => 3-Oxotetradecanoyl-CoA. Lauroyl-CoA + Acetyl-CoA <=> CoA + 3-Oxotetradecanoyl-CoA (R03858, EC 2.3.1.16). Catalysed by acetyl-CoA acyltransferase 2: yip2; acetyl-CoA acyltransferase: Mtpbeta.
22. 3-Oxotetradecanoyl-CoA <=> (S)-3-Hydroxytetradecanoyl-CoA. (S)-3-Hydroxytetradecanoyl-CoA + NAD+ <=> 3-Oxotetradecanoyl-CoA + NADH (R04739, EC 1.1.1.211). Catalysed by enoyl-CoA hydratase / long-chain 3-hydroxyacyl-CoA dehydrogenase: Mtpalpha.
23. (S)-3-Hydroxytetradecanoyl-CoA <=> trans-Tetradec-2-enoyl-CoA. (S)-3-Hydroxytetradecanoyl-CoA <=> trans-Tetradec-2-enoyl-CoA + H2O (R04740, EC 4.2.1.17). Catalysed by enoyl-CoA hydratase: Echs1; enoyl-CoA hydratase / long-chain 3-hydroxyacyl-CoA dehydrogenase: Mtpalpha.
24. trans-Tetradec-2-enoyl-CoA => Tetradecanoyl-CoA. Tetradecanoyl-CoA + NADP+ <=> trans-Tetradec-2-enoyl-CoA + NADPH + H+ (R03989, EC 1.3.1.38). Catalysed by mitochondrial enoyl-[acyl-carrier protein] reductase / trans-2-enoyl-CoA reductase: 122396730.
25. Tetradecanoyl-CoA + Acetyl-CoA => 3-Oxopalmitoyl-CoA. Tetradecanoyl-CoA + Acetyl-CoA <=> CoA + 3-Oxopalmitoyl-CoA (R03991, EC 2.3.1.16). Catalysed by acetyl-CoA acyltransferase 2: yip2; acetyl-CoA acyltransferase: Mtpbeta.
26. 3-Oxopalmitoyl-CoA <=> (S)-3-Hydroxyhexadecanoyl-CoA. (S)-3-Hydroxyhexadecanoyl-CoA + NAD+ <=> 3-Oxopalmitoyl-CoA + NADH + H+ (R04737, EC 1.1.1.211). Catalysed by enoyl-CoA hydratase / long-chain 3-hydroxyacyl-CoA dehydrogenase: Mtpalpha.
27. (S)-3-Hydroxyhexadecanoyl-CoA <=> trans-Hexadec-2-enoyl-CoA. (S)-3-Hydroxyhexadecanoyl-CoA <=> trans-Hexadec-2-enoyl-CoA + H2O (R04738, EC 4.2.1.17). Catalysed by enoyl-CoA hydratase: Echs1; enoyl-CoA hydratase / long-chain 3-hydroxyacyl-CoA dehydrogenase: Mtpalpha.
28. trans-Hexadec-2-enoyl-CoA => Palmitoyl-CoA. Palmitoyl-CoA + NADP+ <=> trans-Hexadec-2-enoyl-CoA + NADPH + H+ (R01278, EC 1.3.1.38). Catalysed by mitochondrial enoyl-[acyl-carrier protein] reductase / trans-2-enoyl-CoA reductase: 122396730.

[Further reactions]
* Palmitoyl-CoA => Hexadecanoic acid. Palmitoyl-CoA + H2O <=> CoA + Hexadecanoic acid (R01274, EC 3.1.2.22). Catalysed by palmitoyl-protein thioesterase: Ppt1 (122402741), Ppt2 (122404960).
* Malonyl-CoA + Very-long-chain acyl-CoA => Very-long-chain 3-oxoacyl-CoA. Very-long-chain acyl-CoA + Malonyl-CoA <=> Very-long-chain 3-oxoacyl-CoA + CO2 + CoA (R10825, EC 2.3.1.199). Catalysed by elongation of very long chain fatty acids protein 6: Baldspot (122399530); elongation of very long chain fatty acids protein 4: 122401429; elongation of very long chain fatty acids protein 7: 122395581, 122395826, 122395846, 122395914, 122404183.
* Very-long-chain 3-oxoacyl-CoA => Very-long-chain (3R)-3-hydroxyacyl-CoA. Very-long-chain (3R)-3-hydroxyacyl-CoA + NADP+ <=> Very-long-chain 3-oxoacyl-CoA + NADPH + H+ (R10826, EC 1.1.1.330). Catalysed by 17beta-estradiol 17-dehydrogenase / very-long-chain 3-oxoacyl-CoA reductase: 122395206, 122402445.
* Very-long-chain (3R)-3-hydroxyacyl-CoA => Very-long-chain trans-2,3-dehydroacyl-CoA. Very-long-chain (3R)-3-hydroxyacyl-CoA <=> Very-long-chain trans-2,3-dehydroacyl-CoA + H2O (R10827, EC 4.2.1.134). Catalysed by very-long-chain (3R)-3-hydroxyacyl-CoA dehydratase: 122403693, Hacd1 (122404319).
* Very-long-chain trans-2,3-dehydroacyl-CoA => Long-chain acyl-CoA. Very-long-chain acyl-CoA + NADP+ <=> Very-long-chain trans-2,3-dehydroacyl-CoA + NADPH + H+ (R10828, EC 1.3.1.93). Catalysed by very-long-chain enoyl-CoA reductase: Sc2 (122399107).

This pathway is Fatty acid elongation - Colletes gigas.
KEGG pathway cgig00062
Class: Metabolism > Lipid metabolism

[Modules complete in this genome]
* Fatty acid elongation in endoplasmic reticulum (M00415)
* Fatty acid elongation in mitochondria (M00085)
